UDP-N-acetyl-alpha-D-glucosamine biosynthesis in Martelella endophytica

Class: Nucleotide-sugar biosynthesis. Proteins placed by automatic annotation (unreviewed entries).

Sub-pathway: UDP-N-acetyl-alpha-D-glucosamine from N-acetyl-alpha-D-glucosamine 1-phosphate
Step 1 of 1: UDP-N-acetylglucosamine diphosphorylase (EC 2.7.7.23); glucosamine-1-phosphate N-acetyltransferase (EC 2.3.1.157). Genes: glmU (TM49_16320, A0A0D5LS41)
  N-acetyl-alpha-D-glucosamine 1-phosphate + UTP + H(+) = UDP-N-acetyl-alpha-D-glucosamine + diphosphate [RHEA:13509]
  alpha-D-glucosamine 1-phosphate + acetyl-CoA = N-acetyl-alpha-D-glucosamine 1-phosphate + CoA + H(+) [RHEA:13725]
